S-adenosyl-L-methionine biosynthesis in Veronia nyctiphanis

Class: Amino-acid biosynthesis. Proteins placed by automatic annotation (unreviewed entries).

Sub-pathway: S-adenosyl-L-methionine from L-methionine
Step 1 of 1: methionine adenosyltransferase (EC 2.5.1.6). Genes: metK (CS022_16480, A0A4V1LSN3)
  L-methionine + ATP + H2O = S-adenosyl-L-methionine + phosphate + diphosphate [RHEA:21080]
